Glutathione metabolism - Dactylosporangium vinaceum NRRL B-16297
KEGG pathway dvc00480
Organism: Dactylosporangium vinaceum NRRL B-16297 (Prokaryotes > Bacteria > Actinomycetota > Dactylosporangium)
Derived from the reference map by orthology, which does not show that the pathway is active here.
Class: Metabolism > Metabolism of other amino acids

## Reactions
L-Glutamate => gamma-L-Glutamyl-L-cysteine. ATP + L-Glutamate + L-Cysteine <=> ADP + Orthophosphate + gamma-L-Glutamyl-L-cysteine (R00894, EC 6.3.2.2). Catalysed by glutamate---cysteine ligase: Dvina_27965, egtA (Dvina_39815); glutamate---cysteine ligase / carboxylate-amine ligase: Dvina_20515, Dvina_26100, Dvina_42690.
5-Oxoproline => L-Glutamate. ATP + 5-Oxoproline + 2 H2O <=> ADP + Orthophosphate + L-Glutamate (R00251, EC 3.5.2.9). Catalysed by 5-oxoprolinase (ATP-hydrolysing) subunit A: Dvina_00470.
Glutathione => Glutathione disulfide. Hydrogen peroxide + 2 Glutathione <=> Glutathione disulfide + 2 H2O (R00274, EC 1.11.1.9). Catalysed by glutathione peroxidase: Dvina_08245.
Glutathione => Cys-Gly + L-Glutamate. Glutathione + H2O <=> Cys-Gly + L-Glutamate (R00494, EC 3.4.19.13). Catalysed by gamma-glutamyltranspeptidase / glutathione hydrolase: Dvina_03035, Dvina_50045, ggt (Dvina_52485).
Cys-Gly => Glycine + L-Cysteine. Cys-Gly + H2O <=> L-Cysteine + Glycine (R00899, EC 3.4.11.1, 3.4.11.2). Catalysed by leucyl aminopeptidase: Dvina_03910, Dvina_44875; aminopeptidase N: pepN (Dvina_07030), pepN (Dvina_47945).
Glutathione + L-Amino acid => (5-L-Glutamyl)-L-amino acid + Cys-Gly. Glutathione + L-Amino acid <=> Cys-Gly + (5-L-Glutamyl)-L-amino acid (R01262, EC 2.3.2.2). Catalysed by gamma-glutamyltranspeptidase / glutathione hydrolase: Dvina_03035, Dvina_50045, ggt.
R-S-Glutathione => R-S-Cysteinylglycine + L-Glutamate. R-S-Glutathione + H2O <=> R-S-Cysteinylglycine + L-Glutamate (R03916, EC 2.3.2.2). Catalysed by gamma-glutamyltranspeptidase / glutathione hydrolase: Dvina_03035, Dvina_50045, ggt.
R-S-Cysteinylglycine => S-Substituted L-cysteine + Glycine. R-S-Cysteinylglycine + H2O <=> S-Substituted L-cysteine + Glycine (R04951, EC 3.4.11.1, 3.4.11.2). Catalysed by leucyl aminopeptidase: Dvina_03910, Dvina_44875; aminopeptidase N: pepN.
NADP+ => NADPH. Isocitrate + NADP+ <=> 2-Oxoglutarate + CO2 + NADPH + H+ (R00267, EC 1.1.1.42). Catalysed by isocitrate dehydrogenase: Dvina_49305.
NADP+ => NADPH. 6-Phospho-D-gluconate + NADP+ <=> D-Ribulose 5-phosphate + CO2 + NADPH + H+ (R01528, EC 1.1.1.44). Catalysed by 6-phosphogluconate dehydrogenase: gnd (Dvina_00015), gndA (Dvina_39745).
NADP+ => NADPH. beta-D-Glucose 6-phosphate + NADP+ <=> D-Glucono-1,5-lactone 6-phosphate + NADPH + H+ (R02736, EC 1.1.1.363, 1.1.1.49). Catalysed by glucose-6-phosphate 1-dehydrogenase: Dvina_10125, zwf (Dvina_14790).
L-Ornithine => Putrescine. L-Ornithine <=> Putrescine + CO2 (R00670, EC 4.1.1.17). Catalysed by ornithine decarboxylase: Dvina_23755, Dvina_27360, Dvina_40460.
